Organism: Paracoccus alkanivorans. Proteins placed by automatic annotation (unreviewed entries).

Sub-pathway: AMP from ADP
Step 1 of 1: adenylate kinase (EC 2.7.4.3). Genes: adk (C9E81_00875, A0A3M0MKR3)
  AMP + ATP = 2 ADP [RHEA:12973]

Sub-pathway: AMP from adenine
Step 1 of 1: adenine phosphoribosyltransferase (EC 2.4.2.7). Genes: apt (C9E81_03010, A0A3M0MJV4)
  AMP + diphosphate = 5-phospho-alpha-D-ribose 1-diphosphate + adenine [RHEA:16609]

Pathway: AMP biosynthesis via salvage pathway (purine metabolism) in Paracoccus alkanivorans.
